Arginine and proline metabolism in Paenarthrobacter aurescens TC1
Subsystem of EMBL GEMs Paenarthrobacter aurescens TC1, a genome-scale metabolic model of Paenarthrobacter aurescens TC1. It holds 30 reactions and 31 genes.
The model file names no subsystems; reactions are grouped by the subsystem or pathway that their identifiers have in BiGG, VMH, KEGG or MetaCyc, so a group may be only a fragment of its pathway.

- N2-Acetyl-L-ornithine + H2O -> Acetate + Ornithine in the cytosol. Acetylornithine deacetylase (EC 3.5.1.16), encoded by WP_043470269.1.
- Carbamoyl phosphate + Ornithine <-> L-Citrulline + H+ + Phosphate in the cytosol. Ornithine carbamoyltransferase (EC 2.1.3.3), encoded by WP_011774346.1.
- L-Aspartate + ATP + L-Citrulline -> AMP + N(omega)-(L-Arginino)succinate + H+ + Diphosphate in the cytosol. Argininosuccinate synthase (EC 6.3.4.5), encoded by WP_011774348.1.
- N(omega)-(L-Arginino)succinate <-> L-Arginine + Fumarate in the cytosol. Argininosuccinate lyase (EC 4.3.2.1), encoded by WP_011774349.1.
- L-Arginine + Pyruvate <-> L-Alanine + 2-Oxoarginine in the cytosol. L Arginine pyruvate transaminase (EC 2.6.1.84), encoded by WP_011774276.1.
- H+ + 2-Oxoarginine -> CO2 + 4-Guanidinobutanal in the cytosol. Oxoarginine decarboxylase (EC 4.1.1.75), encoded by WP_011773794.1.
- H2O + NAD+ + 4-Guanidinobutanal -> 2 H+ + NADH + 4 Guanidinobutanoate in the cytosol. 4 Guanidinobutanoate (EC 1.2.1.54), encoded by WP_011773403.1.
- H2O + 4 Guanidinobutanoate -> 4-Aminobutanoate + Urea in the cytosol. 4-Guanidinobutanoate amidinohydrolase (EC 3.5.3.7), encoded by WP_011773793.1.
- 4-Aminobutanoate + 2-Oxoglutarate -> L-Glutamate + Succinic semialdehyde in the cytosol. 4-aminobutyrate transaminase (EC 2.6.1.19), encoded by WP_011774628.1 or WP_011775705.1.
- Acetyl-CoA + L-Glutamate -> N-Acetyl-L-glutamate + CoA + H+ in the cytosol. N-acetylglutamate synthase (EC 2.3.1.1), encoded by WP_011772940.1 or WP_011774343.1.
- N-Acetyl-L-glutamate + ATP -> N-Acetyl-L-glutamyl 5-phosphate + ADP in the cytosol. Acetylglutamate kinase (EC 2.7.2.8), encoded by WP_043470013.1.
- N-Acetyl-L-glutamate 5-semialdehyde + NADP+ + Phosphate <-> N-Acetyl-L-glutamyl 5-phosphate + H+ + NADPH in the cytosol. N-acetyl-g-glutamyl-phosphate reductase (EC 1.2.1.38), encoded by WP_011774342.1.
- N2-Acetyl-L-ornithine + 2-Oxoglutarate <-> N-Acetyl-L-glutamate 5-semialdehyde + L-Glutamate in the cytosol. Acetylornithine transaminase (EC 2.6.1.11), encoded by WP_011774345.1.
- N-Acetyl-L-glutamate 5-semialdehyde + H2O -> Acetate + L-Glutamate 5-semialdehyde in the cytosol. N-acetylornithine deacetylase, encoded by WP_043470269.1.
- L-Glutamate 5-semialdehyde -> 1-Pyrroline-5-carboxylate + H+ + H2O in the cytosol. L-glutamate 5-semialdehyde dehydratase (spontaneous), spontaneous (no gene).
- 1-Pyrroline-5-carboxylate + 2 H2O + NAD+ -> L-Glutamate + H+ + NADH in the cytosol. 1-pyrroline-5-carboxylate dehydrogenase (EC 1.5.1.12), encoded by WP_011773422.1 or WP_011775939.1.
- ATP + L-Glutamate -> ADP + L-Glutamate 5-phosphate in the cytosol. Glutamate 5-kinase (EC 2.7.2.11), encoded by WP_043806135.1.
- L-Glutamate 5-phosphate + H+ + NADPH -> L-Glutamate 5-semialdehyde + NADP+ + Phosphate in the cytosol. Glutamate-5-semialdehyde dehydrogenase (EC 1.2.1.41), encoded by WP_011775041.1.
- L-Glutamate 5-phosphate + H+ + NADH -> L-Glutamate 5-semialdehyde + NAD+ + Phosphate in the cytosol. Glutamate 5 semialdehyde dehydrogenase (EC 1.2.1.41), encoded by WP_011775041.1.
- 1-Pyrroline-5-carboxylate + 2 H+ + NADPH -> NADP+ + L-Proline in the cytosol. Pyrroline-5-carboxylate reductase (EC 1.5.1.2), encoded by WP_011775952.1.
- FAD + L-Proline -> 1-Pyrroline-5-carboxylate + FADH2 + H+ in the cytosol. Proline dehydrogenase (EC 1.5.99.8), encoded by WP_011773422.1 or WP_011775939.1.
- 1-Pyrroline-5-carboxylate + 2 H+ + NADH -> NAD+ + L-Proline in the cytosol. Pyrroline-5-carboxylate reductase(nadh) (EC 1.5.99.8), encoded by WP_011775952.1.
- H2O + NAD+ + Succinic semialdehyde -> 2 H+ + NADH + Succinate in the cytosol. Succinate-semialdehyde dehydrogenase (NAD) (EC 1.2.1.24), encoded by WP_011773406.1 or WP_011777171.1.
- H2O + NADP+ + Succinic semialdehyde -> 2 H+ + NADPH + Succinate in the cytosol. Succinate-semialdehyde dehydrogenase (NADP) (EC 1.2.1.79), encoded by WP_011773406.1 or WP_011774060.1 or WP_011775939.1 or WP_011777171.1 or WP_011777273.1.
- Agmatine + H2O -> Putrescine + Urea in the cytosol. Agmatinase (EC 3.5.3.11), encoded by WP_011776605.1.
- 2-Oxoglutarate + Putrescine -> 4-Aminobutanal + L-Glutamate in the cytosol. Putrescine Transaminase (EC 2.6.1.82), no gene assigned.
- 4-Aminobutanal + H2O + NAD+ -> 4-Aminobutanoate + 2 H+ + NADH in the cytosol. Aminobutyraldehyde dehydrogenase (EC 1.2.1.3), encoded by WP_011776607.1 or WP_011777161.1 or WP_043471414.1.
- H2O + L-Prolinylglycine -> Glycine + L-Proline in the cytosol. Aminopeptidase (pro-gly), encoded by WP_011774461.1.
- L-Arginine + H+ -> Agmatine + CO2 in the periplasm. Arginine decarboxylase (EC 4.1.1.19), no gene assigned.
- 2 ATP + L-Glutamine + H2O + Bicarbonate -> 2 ADP + Carbamoyl phosphate + L-Glutamate + 2 H+ + Phosphate in the cytosol. Carbamoyl-phosphate synthase (glutamine-hydrolysing) (EC 6.3.5.5), encoded by WP_011774949.1 or WP_011774950.1.

Genes: WP_011774628.1, WP_011775705.1, WP_011776607.1, WP_011777161.1, WP_043471414.1, WP_043470013.1, WP_011772940.1, WP_011774343.1, WP_043470269.1, WP_011774345.1, WP_011776605.1, WP_011774342.1, WP_011774461.1, WP_011774349.1, WP_011774348.1, WP_011774276.1, WP_011774949.1, WP_011774950.1, WP_011775041.1, WP_011773403.1, WP_043806135.1, WP_011773793.1, WP_011773794.1, WP_011774346.1, WP_011773422.1, WP_011775939.1, WP_011775952.1, WP_011773406.1, WP_011777171.1, WP_011774060.1, WP_011777273.1